L-valine biosynthesis in Methylobacterium haplocladii

Class: Amino-acid biosynthesis. Proteins placed by automatic annotation (unreviewed entries).

Sub-pathway: L-valine from pyruvate
Step 1 of 4: acetolactate synthase (EC 2.2.1.6). Genes: MHA02_27650 (A0A512IRP2), ilvH (MHA02_27640, A0A512IRP5)
  2 pyruvate + H(+) = (2S)-2-acetolactate + CO2 [RHEA:25249]
Step 2 of 4: ketol-acid reductoisomerase (NADP(+)) (EC 1.1.1.86); ketol-acid reductoisomerase [NAD(P)(+)] (EC 1.1.1.383). Genes: ilvC (MHA02_27590, A0A512IRN9)
  (2R)-2,3-dihydroxy-3-methylbutanoate + NADP(+) = (2S)-2-acetolactate + NADPH + H(+) [RHEA:22068]
  (2R,3R)-2,3-dihydroxy-3-methylpentanoate + NADP(+) = (S)-2-ethyl-2-hydroxy-3-oxobutanoate + NADPH + H(+) [RHEA:13493]
Step 3 of 4: dihydroxy-acid dehydratase (EC 4.2.1.9). Genes: ilvD2 (MHA02_34760, A0A512ITX8)
  (2R,3R)-2,3-dihydroxy-3-methylpentanoate = (S)-3-methyl-2-oxopentanoate + H2O [RHEA:27694]
  (2R)-2,3-dihydroxy-3-methylbutanoate = 3-methyl-2-oxobutanoate + H2O [RHEA:24809]
Step 4 of 4: branched-chain-amino-acid transaminase (EC 2.6.1.42). Genes: ilvE (MHA02_15330, A0A512IN86)
  L-valine + 2-oxoglutarate = 3-methyl-2-oxobutanoate + L-glutamate [RHEA:24813]
  L-isoleucine + 2-oxoglutarate = (S)-3-methyl-2-oxopentanoate + L-glutamate [RHEA:24801]
  L-leucine + 2-oxoglutarate = 4-methyl-2-oxopentanoate + L-glutamate [RHEA:18321]
